Glyoxylate and dicarboxylate metabolism - Arcobacter ellisii
KEGG pathway aell00630
Organism: Arcobacter ellisii (Prokaryotes > Bacteria > Campylobacterota > Arcobacter)
The steps and any description are KEGG's general ones. This genome's genes are matched to them by orthology.
Class: Metabolism > Carbohydrate metabolism

Glyoxylate cycle (module M00012, partly present)
1) Acetyl-CoA + Oxaloacetate <=> Citrate. Citrate + CoA <=> Acetyl-CoA + H2O + Oxaloacetate (R00351, EC 2.3.3.1, 2.3.3.5). Catalysed by citrate synthase: gltA (AELL_0460); 2-methylcitrate synthase: prpC (AELL_0435).
2) Citrate <=> cis-Aconitate. Citrate <=> cis-Aconitate + H2O (R01325, EC 4.2.1.3). Catalysed by aconitate hydratase: acnA (AELL_1103); aconitate hydratase 2 / 2-methylisocitrate dehydratase: acnB (AELL_1815).
3) cis-Aconitate <=> Isocitrate. Isocitrate <=> cis-Aconitate + H2O (R01900, EC 4.2.1.3). Catalysed by aconitate hydratase: acnA; aconitate hydratase 2 / 2-methylisocitrate dehydratase: acnB.
4) Isocitrate => Glyoxylate. Reaction R00479. No gene is listed for this step.
5) Acetyl-CoA + Glyoxylate => (S)-Malate. Reaction R00472 or R00473 then R10612. No gene is listed for this step.
6) (S)-Malate <=> Oxaloacetate. (S)-Malate + NAD+ <=> Oxaloacetate + NADH + H+ (R00342, EC 1.1.1.37). Catalysed by malate dehydrogenase: mdh (AELL_1276).

Further reactions
- 2-Methylfumaryl-CoA => L-erythro-3-Methylmalyl-CoA. L-erythro-3-Methylmalyl-CoA <=> 2-Methylfumaryl-CoA + H2O (R05076, EC 4.2.1.148). Catalysed by 2-methylfumaryl-CoA hydratase: AELL_2338.
- 2-Phosphoglycolate => Glycolate. 2-Phosphoglycolate + H2O <=> Glycolate + Orthophosphate (R01334, EC 3.1.3.18). Catalysed by phosphoglycolate phosphatase: AELL_0211, AELL_1371, gph (AELL_2791).
- Glycolate + Oxygen <=> Glyoxylate + Hydrogen peroxide (R00475, EC 1.1.3.15). Catalysed by glycolate dehydrogenase FAD-linked subunit: AELL_2324; glycolate dehydrogenase iron-sulfur subunit: AELL_1556.
- Glyoxylate + L-Glutamate => 2-Oxoglutarate + Glycine. Glycine + 2-Oxoglutarate <=> Glyoxylate + L-Glutamate (R00372, EC 2.6.1.-). Catalysed by 2-aminoadipate transaminase: AELL_2510.
- Glyoxylate => Glycine. L-Alanine + Glyoxylate <=> Pyruvate + Glycine (R00369, EC 2.6.1.-). Catalysed by 2-aminoadipate transaminase: AELL_2510.
- Glycine => L-Serine. 5,10-Methylenetetrahydrofolate + Glycine + H2O <=> Tetrahydrofolate + L-Serine (R00945, EC 2.1.2.1). Catalysed by glycine hydroxymethyltransferase: glyA1 (AELL_0834), glyA2 (AELL_1848).
- L-Glutamate => L-threo-3-Methylaspartate. L-threo-3-Methylaspartate <=> L-Glutamate (R00262, EC 5.4.99.1). Catalysed by methylaspartate mutase sigma subunit: gmuS (AELL_1274); methylaspartate mutase epsilon subunit: gmuE (AELL_1273).
- Formate <=> CO2. Formate + NAD+ <=> H+ + CO2 + NADH (R00519, EC 1.17.1.9). Catalysed by formate dehydrogenase major subunit: fdhPc (AELL_1801), fdhA (AELL_1880); formate dehydrogenase iron-sulfur subunit: fdhGII (AELL_1879); formate dehydrogenase subunit gamma: fdhO (AELL_1878).
- Glycolate => Glyoxylate. Glycolate + Acceptor <=> Glyoxylate + Reduced acceptor (R00476, EC 1.1.99.14). Catalysed by glycolate dehydrogenase FAD-linked subunit: AELL_2324; glycolate dehydrogenase iron-sulfur subunit: AELL_1556.
- L-Glutamate => L-Glutamine. ATP + L-Glutamate + Ammonia <=> ADP + Orthophosphate + L-Glutamine (R00253, EC 6.3.1.2). Catalysed by glutamine synthetase: glnA (AELL_2477).
- Acetate => Acetyl-CoA. ATP + Acetate + CoA <=> AMP + Diphosphate + Acetyl-CoA (R00235, EC 6.2.1.1). Catalysed by acetyl-CoA synthetase: AELL_2337.
- N-Formylderivatives => Formate. 10-Formyltetrahydrofolate + H2O <=> Formate + Tetrahydrofolate (R00944, EC 3.5.1.10). Catalysed by formyltetrahydrofolate deformylase: purU (AELL_1335).

Compounds on the reference map, across all species
Oxygen; CO2; Ammonia; Pyruvate; Acetyl-CoA; L-Glutamate; 2-Oxoglutarate; Hydrogen peroxide; Acetate; Oxaloacetate; Glycine; Succinate; Glyoxylate; Formate; L-Glutamine; L-Serine; Succinyl-CoA; Propanoyl-CoA; Glycerone phosphate; Butanoyl-CoA; (S)-Malate; Citrate; Glycolate; Hydroxypyruvate; 3-Phospho-D-glycerate; Oxalate; D-Glycerate; Glycolaldehyde; Isocitrate; Oxalyl-CoA; Acetoacetyl-CoA; cis-Aconitate; meso-Tartaric acid; 2-Phospho-D-glycerate; (S)-Methylmalonyl-CoA; Formyl-CoA; Crotonoyl-CoA; Pentanoyl-CoA; (R,R)-Tartaric acid; Dihydroxyfumarate; 2-Phosphoglycolate; 4-Hydroxy-2-oxoglutarate; 2-Hydroxy-3-oxopropanoate; D-Ribulose 1,5-bisphosphate; (R)-Methylmalonyl-CoA; Ethylene glycol; Mesaconate; 3-Ethylmalate; 3-Oxalomalate; 3-Propylmalate; Formyl phosphate; 2-Hydroxy-3-oxoadipate; 2-Hydroxy-3-oxosuccinate; trans-2,3-Epoxysuccinate; (R)-3-Hydroxybutanoyl-CoA; L-threo-3-Methylaspartate; L-Malyl-CoA; L-erythro-3-Methylmalyl-CoA; 2-Methylfumaryl-CoA; N-Formylderivatives; (2S)-Ethylmalonyl-CoA; (2S)-Methylsuccinyl-CoA; (2R)-Ethylmalonyl-CoA; D-Ribulose 1-phosphate

Related pathways
- Glycolysis / Gluconeogenesis; Citrate cycle (TCA cycle); Pentose phosphate pathway; Fatty acid degradation; Purine metabolism; Alanine, aspartate and glutamate metabolism; Glycine, serine and threonine metabolism; Pyruvate metabolism; Carbon fixation by Calvin cycle; Vitamin B6 metabolism; Nitrogen metabolism
